C4 photosynthetic carbon assimilation cycle, PEPCK type

Organism: Rosa chinensis
Source: RchinensisCyc enzyme list, placed on PMN pathways by enzyme name (computationally predicted pathway/genome database)

Identifier: PWY-7117
Synonyms: C4 photosynthesis, PEPCK type
Pathway class: Photosynthesis
Expected taxonomic range: Magnoliopsida; Poaceae
Expected taxonomic range: Poaceae
References: PMID 17337522, 8215437, 20188622

Summary (from the reference record of this pathway):
RUBISCO (ribulose bisphosphate carboxylase/oxygenase) has both carboxylase (photosynthetic CO2 fixation) and oxygenase (photorespiration) activities. The carboxylase activity requires high CO2/O2 ratio to fix CO2, whereas the oxygenase activity acts at a decreased CO2/O2 ratio. At the time when RUBISCO first evolved, atmospheric CO2 concentration was very high and favored its carboxylase activity. However, later in evolution, atmospheric O2 began to rise and RUBISCO's oxygenase activity increased while carboxylase activity decreased. At current CO2 levels, photorespiration can reduce photosynthesis by more than 40%. C4 plants have evolved to respond to lowered CO2 level. The C4 photosynthetic carbon assimilation cycle depends on a specific Kranz anatomy to transport CO2 from the mesophyll cells to bundle sheath cells via C4 acids. Once inside the bundle sheath cells, CO2 is released from the C4 acids and thus generates a much higher concentration of CO2 to achieve a suppression of photorespiration and maximization of photosynthesis. There are at least three variations of the C4 photosynthetic carbon assimilation cycle in plants, namely the NADP-ME, NAD-ME, or PEPCK type. The major difference between the NADP- and NAD-ME types is the cosubstrate (NADP v.s. NAD) used by the malic enzyme that releases CO2 from malate. The PEPCK type employs a phosphoenolpyruvate carboxykinase to release CO2 from the C4 acid oxaloacetate (OAA). Depicted here is the PEPCK (phosphoenolpyruvate carboxykinase) variant. Note that the pathway spans two cell types, mesophyll and bundle sheath. The initial CO2 fixation occurs in the mesophyll cells in the form of OAA which is subsequently converted to aspartate. Aspartate enters the bundle sheath cells and is converted to back to OAA. Inside the bundle sheathe cells CO2 is released from OAA by PEPCK. Pyruvate reenters the mesophyll cells and replenishes phosphoenolpyruvate. While not all OAAs initially formed in the mesophyll cells following carbon fixation are converted to aspartate. Some are converted to malate. Malate enters the bundle sheath cells and releases CO2 by a malic enzyme, similar to the NAD-ME C4 pathway. The major reason for a NAD-ME portion of C4 pathway in the PEPCK type is to provide NADH in the bundle sheath cells [PMID 20188622]. NADH can be used for the production of ATP that is required to drive the PEPCK reaction.

Reaction steps:
1. pyruvate + L-glutamate <=> L-alanine + 2-oxoglutarate (EC 2.6.1.2; ALANINE-AMINOTRANSFERASE-RXN)
   no enzyme is linked to this step in the database
   follows step 3
2. L-alanine => L-alanine [out] (TRANS-RXN-399)
   no enzyme is linked to this step in the database
3. 2-oxoglutarate + L-alanine <=> L-glutamate + pyruvate (EC 2.6.1.2; RXN-13698)
   no enzyme is linked to this step in the database
   follows step 1
4. pyruvate + phosphate + ATP <=> H+ + phosphoenolpyruvate + AMP + diphosphate (EC 2.7.9.1; PYRUVATEORTHOPHOSPHATE-DIKINASE-RXN)
   enzyme: pyruvate phosphate dikinase, encoded by RcHm_v2.0_Chr4g0420131
5. phosphoenolpyruvate => phosphoenolpyruvate [out] (TRANS-RXN-400)
   no enzyme is linked to this step in the database
6. phosphoenolpyruvate + hydrogen carbonate => phosphate + oxaloacetate (EC 4.1.1.31; PEPCARBOX-RXN)
   enzyme: phosphoenolpyruvate carboxylase, encoded by RcHm_v2.0_Chr1g0379911, RcHm_v2.0_Chr1g0379921, RcHm_v2.0_Chr2g0118311, RcHm_v2.0_Chr5g0063691, RcHm_v2.0_Chr5g0063711, RcHm_v2.0_Chr5g0016171, RcHm_v2.0_Chr5g0016231, RcHm_v2.0_Chr5g0075311, RcHm_v2.0_Chr0c40g0503431, RcHm_v2.0_Chr5g0031161, RcHm_v2.0_Chr2g0129661, RcHm_v2.0_Chr5g0035481, RcHm_v2.0_Chr5g0035491, RcHm_v2.0_Chr5g0035591, RcHm_v2.0_Chr5g0035501, RcHm_v2.0_Chr5g0035601, RcHm_v2.0_Chr5g0035671, RcHm_v2.0_Chr5g0035681, RcHm_v2.0_Chr5g0035831, RcHm_v2.0_Chr5g0035841, RcHm_v2.0_Chr5g0035851, RcHm_v2.0_Chr5g0035861, RcHm_v2.0_Chr2g0090101, RcHm_v2.0_Chr6g0248021, RcHm_v2.0_Chr2g0135891, RcHm_v2.0_Chr1g0355571, RcHm_v2.0_Chr1g0355581, RcHm_v2.0_Chr1g0355601, RcHm_v2.0_Chr1g0330331, RcHm_v2.0_Chr1g0330341, RcHm_v2.0_Chr4g0394861, RcHm_v2.0_Chr1g0333411, RcHm_v2.0_Chr6g0312321, RcHm_v2.0_Chr6g0312331, RcHm_v2.0_Chr1g0336151, RcHm_v2.0_Chr4g0407121, RcHm_v2.0_Chr4g0407141, RcHm_v2.0_Chr1g0341171, RcHm_v2.0_Chr2g0155311, RcHm_v2.0_Chr2g0155351, RcHm_v2.0_Chr2g0155361, RcHm_v2.0_Chr4g0426971, RcHm_v2.0_Chr2g0155371, RcHm_v2.0_Chr7g0200221, RcHm_v2.0_Chr4g0434611, RcHm_v2.0_Chr4g0436201
   follows step 4
7. oxaloacetate + L-glutamate <=> L-aspartate + 2-oxoglutarate (EC 2.6.1.1; ASPAMINOTRANS-RXN)
   enzyme: aspartate transaminase, encoded by RcHm_v2.0_Chr2g0115381, RcHm_v2.0_Chr3g0470091, RcHm_v2.0_Chr2g0130551, RcHm_v2.0_Chr5g0037501, RcHm_v2.0_Chr6g0299821, RcHm_v2.0_Chr6g0305821, RcHm_v2.0_Chr6g0305831, RcHm_v2.0_Chr1g0375231
   follows step 9
8. L-aspartate => L-aspartate [out] (TRANS-RXN-373)
   no enzyme is linked to this step in the database
9. L-aspartate + 2-oxoglutarate <=> L-glutamate + oxaloacetate (EC 2.6.1.1; RXN-13697)
   no enzyme is linked to this step in the database
   follows step 7
10. H+ + NADPH + oxaloacetate <=> (S)-malate + NADP+ (EC 1.1.1.82; MALATE-DEHYDROGENASE-NADP+-RXN)
   enzyme: malate dehydrogenase (NADP), encoded by RcHm_v2.0_Chr1g0334961
   follows step 6
11. (S)-malate => (S)-malate [out] (TRANS-RXN-374)
   no enzyme is linked to this step in the database
12. (S)-malate + NADP+ => pyruvate + CO2 + NADPH (EC 1.1.1.40; MALIC-NADP-RXN)
   enzyme: malate dehydrogenase, encoded by RcHm_v2.0_Chr3g0450811, RcHm_v2.0_Chr5g0023331, RcHm_v2.0_Chr5g0031491, RcHm_v2.0_Chr2g0091741, RcHm_v2.0_Chr6g0246321, RcHm_v2.0_Chr2g0140441, RcHm_v2.0_Chr6g0306591, RcHm_v2.0_Chr4g0393011, RcHm_v2.0_Chr1g0334961, RcHm_v2.0_Chr2g0109561, RcHm_v2.0_Chr7g0181501
   follows step 10
13. oxaloacetate + ATP <=> CO2 + phosphoenolpyruvate + ADP (EC 4.1.1.49; PEPCARBOXYKIN-RXN)
   enzyme: phosphoenolpyruvate carboxykinase (ATP), encoded by RcHm_v2.0_Chr5g0054131, RcHm_v2.0_Chr5g0054141, RcHm_v2.0_Chr5g0054151, RcHm_v2.0_Chr1g0384481, RcHm_v2.0_Chr7g0233021, RcHm_v2.0_Chr2g0109711, RcHm_v2.0_Chr2g0109721
   follows step 9, 6
14. CO2 + H2O <=> hydrogen carbonate + H+ (EC 4.2.1.1; RXN0-5224)
   no enzyme is linked to this step in the database
   follows step 12

Genes (73): RcHm_v2.0_Chr4g0420131, RcHm_v2.0_Chr1g0379911, RcHm_v2.0_Chr1g0379921, RcHm_v2.0_Chr2g0118311, RcHm_v2.0_Chr5g0063691, RcHm_v2.0_Chr5g0063711, RcHm_v2.0_Chr5g0016171, RcHm_v2.0_Chr5g0016231, RcHm_v2.0_Chr5g0075311, RcHm_v2.0_Chr0c40g0503431, RcHm_v2.0_Chr5g0031161, RcHm_v2.0_Chr2g0129661, RcHm_v2.0_Chr5g0035481, RcHm_v2.0_Chr5g0035491, RcHm_v2.0_Chr5g0035591, RcHm_v2.0_Chr5g0035501, RcHm_v2.0_Chr5g0035601, RcHm_v2.0_Chr5g0035671, RcHm_v2.0_Chr5g0035681, RcHm_v2.0_Chr5g0035831, RcHm_v2.0_Chr5g0035841, RcHm_v2.0_Chr5g0035851, RcHm_v2.0_Chr5g0035861, RcHm_v2.0_Chr2g0090101, RcHm_v2.0_Chr6g0248021, RcHm_v2.0_Chr2g0135891, RcHm_v2.0_Chr1g0355571, RcHm_v2.0_Chr1g0355581, RcHm_v2.0_Chr1g0355601, RcHm_v2.0_Chr1g0330331, RcHm_v2.0_Chr1g0330341, RcHm_v2.0_Chr4g0394861, RcHm_v2.0_Chr1g0333411, RcHm_v2.0_Chr6g0312321, RcHm_v2.0_Chr6g0312331, RcHm_v2.0_Chr1g0336151, RcHm_v2.0_Chr4g0407121, RcHm_v2.0_Chr4g0407141, RcHm_v2.0_Chr1g0341171, RcHm_v2.0_Chr2g0155311, RcHm_v2.0_Chr2g0155351, RcHm_v2.0_Chr2g0155361, RcHm_v2.0_Chr4g0426971, RcHm_v2.0_Chr2g0155371, RcHm_v2.0_Chr7g0200221, RcHm_v2.0_Chr4g0434611, RcHm_v2.0_Chr4g0436201, RcHm_v2.0_Chr2g0115381, RcHm_v2.0_Chr3g0470091, RcHm_v2.0_Chr2g0130551, RcHm_v2.0_Chr5g0037501, RcHm_v2.0_Chr6g0299821, RcHm_v2.0_Chr6g0305821, RcHm_v2.0_Chr6g0305831, RcHm_v2.0_Chr1g0375231, RcHm_v2.0_Chr1g0334961, RcHm_v2.0_Chr3g0450811, RcHm_v2.0_Chr5g0023331, RcHm_v2.0_Chr5g0031491, RcHm_v2.0_Chr2g0091741, RcHm_v2.0_Chr6g0246321, RcHm_v2.0_Chr2g0140441, RcHm_v2.0_Chr6g0306591, RcHm_v2.0_Chr4g0393011, RcHm_v2.0_Chr2g0109561, RcHm_v2.0_Chr7g0181501, RcHm_v2.0_Chr5g0054131, RcHm_v2.0_Chr5g0054141, RcHm_v2.0_Chr5g0054151, RcHm_v2.0_Chr1g0384481, RcHm_v2.0_Chr7g0233021, RcHm_v2.0_Chr2g0109711, RcHm_v2.0_Chr2g0109721
